Organism: Nesterenkonia natronophila. Proteins placed by automatic annotation (unreviewed entries).

Sub-pathway: AMP from IMP
Step 1 of 2: adenylosuccinate synthase (EC 6.3.4.4). Genes: purA (D3250_02305, A0A3A4G359)
  IMP + L-aspartate + GTP = N(6)-(1,2-dicarboxyethyl)-AMP + GDP + phosphate + 2 H(+) [RHEA:15753]

Pathway: AMP biosynthesis via de novo pathway (purine metabolism) in Nesterenkonia natronophila.
